A KEGG organism pathway
Organism: Gloeomargarita lithophora (Prokaryotes > Bacteria > Cyanobacteriota > Gloeomargarita)
The steps and any description are KEGG's general ones. This genome's genes are matched to them by orthology.

Genes:
  GlitD10_2916: glycosyl transferase family protein [K02851; EC 2.7.8.33, 2.7.8.35]
  cysE (GlitD10_0221): serine acetyltransferase [K00640; EC 2.3.1.30]

This pathway is Exopolysaccharide biosynthesis - Gloeomargarita lithophora.
KEGG pathway glt00543
Class: Metabolism > Glycan biosynthesis and metabolism

Extracellular polysaccharides or exopolysaccharides (EPS) are diverse macromolecules synthesized by microorganisms and secreted into the surrounding environment. Major parts of biofilms for bacterial communities are formed by exopolysaccharides, such as colonic acid, alginate, Psl polysaccharide, poly-N-acetyl-glucosamine and vibrio polysaccharide. Other examples of EPSs include amylovoran and stewartan in plant-pathogenic bacteria, as well as industrially used xanthan.
